FAD biosynthesis in Tissierella creatinophila DSM 6911

Class: Cofactor biosynthesis. Proteins placed by automatic annotation (unreviewed entries).

Sub-pathway: FAD from FMN
Step 1 of 1: FAD synthase (EC 2.7.7.2); riboflavin kinase (EC 2.7.1.26). Genes: ribF (TICRE_23660, A0A1U7M3A9)
  FMN + ATP + H(+) = FAD + diphosphate [RHEA:17237]
  riboflavin + ATP = FMN + ADP + H(+) [RHEA:14357]
